A KEGG organism pathway
Organism: Pseudarthrobacter chlorophenolicus (Prokaryotes > Bacteria > Actinomycetota > Pseudarthrobacter)
The steps and any description are KEGG's general ones. This genome's genes are matched to them by orthology.

[Genes]
Achl_1916: AAA ATPase central domain protein [K13527]
Achl_1920: 20S proteasome [K03432; EC 3.4.25.1]
Achl_1919: 20S proteasome [K03433; EC 3.4.25.1]

Name of this pathway: Proteasome - Pseudarthrobacter chlorophenolicus
KEGG pathway ach03050
Class: Genetic Information Processing > Folding, sorting and degradation
